Methylamine degradation in Micromonospora violae

Class: One-carbon metabolism. Proteins placed by automatic annotation (unreviewed entries).

Other members. Genes: EV382_2852 (A0A4Q7UJB0), EV382_6260 (A0A4Q7UN20)
